L-isoleucine biosynthesis in Tateyamaria omphalii

Class: Amino-acid biosynthesis. Proteins placed by automatic annotation (unreviewed entries).

Sub-pathway: 2-oxobutanoate from L-threonine
Step 1 of 1: threonine ammonia-lyase (EC 4.3.1.19). Genes: ilvA (BWR18_16645, A0A1P8MYH5)
  L-threonine = 2-oxobutanoate + NH4(+) [RHEA:22108]

Sub-pathway: 2-oxobutanoate from pyruvate
Step 1 of 3: (R)-citramalate synthase (EC 2.3.3.21). Genes: BWR18_08190 (A0A1P8N0I4)
  pyruvate + acetyl-CoA + H2O = (3R)-citramalate + CoA + H(+) [RHEA:19045]

Sub-pathway: L-isoleucine from 2-oxobutanoate
Step 1 of 4: acetolactate synthase (EC 2.2.1.6). Genes: BWR18_05845 (A0A1P8MT90), BWR18_05850 (A0A1P8N088)
  2 pyruvate + H(+) = (2S)-2-acetolactate + CO2 [RHEA:25249]
Step 2 of 4: ketol-acid reductoisomerase (NADP(+)) (EC 1.1.1.86); ketol-acid reductoisomerase [NAD(P)(+)] (EC 1.1.1.383). Genes: ilvC (BWR18_04985, A0A1P8MSQ9)
  (2R)-2,3-dihydroxy-3-methylbutanoate + NADP(+) = (2S)-2-acetolactate + NADPH + H(+) [RHEA:22068]
  (2R,3R)-2,3-dihydroxy-3-methylpentanoate + NADP(+) = (S)-2-ethyl-2-hydroxy-3-oxobutanoate + NADPH + H(+) [RHEA:13493]
Step 3 of 4: dihydroxy-acid dehydratase (EC 4.2.1.9). Genes: ilvD (BWR18_17050, A0A1P8MYN5)
  (2R,3R)-2,3-dihydroxy-3-methylpentanoate = (S)-3-methyl-2-oxopentanoate + H2O [RHEA:27694]
  (2R)-2,3-dihydroxy-3-methylbutanoate = 3-methyl-2-oxobutanoate + H2O [RHEA:24809]
Step 4 of 4: branched-chain-amino-acid transaminase (EC 2.6.1.42). Genes: ilvE (BWR18_16115, A0A1P8MY68)
  L-leucine + 2-oxoglutarate = 4-methyl-2-oxopentanoate + L-glutamate [RHEA:18321]
  L-isoleucine + 2-oxoglutarate = (S)-3-methyl-2-oxopentanoate + L-glutamate [RHEA:24801]
  L-valine + 2-oxoglutarate = 3-methyl-2-oxobutanoate + L-glutamate [RHEA:24813]
